Organism: Mus musculus (translated from human by orthology)

Regulation collected from pathway and interaction resources:
1. Foxp3 (Forkhead box protein P3) regulates transcription of [this gene product] [HTRIdb; PMID 20554955]
2. Binding partners, no direction known: Polg [HINT, IntAct, Lit-BM-17, SPIKE; PMID 16263719, 17762861, 19837034, 26056153, 26124101, 26496610, 33961781, 37202477, 38151585, 38787958, 17145710]

Target: Polg2
Identifier: Q9QZM2
Protein name: DNA polymerase subunit gamma-2